# Tyrosine metabolism - Acetomicrobium mobile
KEGG pathway amo00350
Organism: Acetomicrobium mobile (Prokaryotes > Bacteria > Synergistota > Acetomicrobium)
Genes are placed on KEGG's reference pathway by orthology. The organism may not use every step.
Class: Metabolism > Amino acid metabolism

Reactions
  L-Tyrosine <=> 3-(4-Hydroxyphenyl)pyruvate. L-Tyrosine + 2-Oxoglutarate <=> 3-(4-Hydroxyphenyl)pyruvate + L-Glutamate (R00734, EC 2.6.1.1, 2.6.1.9). Catalysed by aspartate aminotransferase: Anamo_1416; histidinol-phosphate aminotransferase: Anamo_0834, Anamo_0762.
  2,4-Dihydroxyhept-2-enedioate => Succinate semialdehyde. Succinate semialdehyde + Pyruvate <=> 2,4-Dihydroxyhept-2-enedioate (R01647, EC 4.1.2.52). Catalysed by 4-hydroxy-2-oxoheptanedioate aldolase: Anamo_1016.
